S-adenosyl-L-methionine biosynthesis in Brevibacterium iodinum ATCC 49514

Class: Amino-acid biosynthesis. Proteins placed by automatic annotation (unreviewed entries).

Sub-pathway: S-adenosyl-L-methionine from L-methionine
Step 1 of 1: methionine adenosyltransferase (EC 2.5.1.6). Genes: metK (BI49514_00725, A0A2H1I7S9)
  L-methionine + ATP + H2O = S-adenosyl-L-methionine + phosphate + diphosphate [RHEA:21080]
